SGPP2: predicted functional interactions
Reactome functional interaction network. Organism: Homo sapiens.

- SGPP2 has a predicted functional interaction (classifier score) with SGPP1 (0.95).